One subsystem of EMBL GEMs Thermanaerovibrio velox DSM 12556, a genome-scale metabolic model of Thermanaerovibrio velox DSM 12556: 5 reactions and 6 genes.
The model file names no subsystems; reactions are grouped by the subsystem or pathway that their identifiers have in BiGG, VMH, KEGG or MetaCyc, so a group may be only a fragment of its pathway.

- Acetyl-CoA + Glycine <=> L-2-Amino-3-oxobutanoate + CoA in the cytosol. Glycine C-acetyltransferase (EC 2.3.1.37), encoded by WP_006584252.1.
- 3-Phospho-D-glycerate + NAD+ => 3-Phosphohydroxypyruvate + H+ + NADH in the cytosol. Phosphoglycerate dehydrogenase (EC 1.1.1.95), encoded by WP_006583532.1.
- 3-Phosphohydroxypyruvate + L-Glutamate => 2-Oxoglutarate + O-Phospho-L-serine in the cytosol. Phosphoserine transaminase (EC 2.6.1.52), no gene assigned.
- D-Serine => Ammonium + Pyruvate in the cytosol. D-serine deaminase (EC 4.3.1.18), no gene assigned.
- L-Serine => Ammonium + Pyruvate in the cytosol. L-serine deaminase (EC 4.3.1.19), encoded by WP_006583774.1 or WP_006584382.1 or (WP_006584134.1 and WP_006584135.1).

Subsystem: Glycine and Serine Metabolism